# Inositol phosphate metabolism - Croceimicrobium hydrocarbonivorans
KEGG pathway chyd00562
Organism: Croceimicrobium hydrocarbonivorans (Prokaryotes > Bacteria > Bacteroidota > Croceimicrobium)
Projected from a reference pathway through KEGG orthologs, so not all of it need apply to this organism.
Class: Metabolism > Carbohydrate metabolism

[Reactions]
  1D-myo-Inositol 3-phosphate => myo-Inositol. 1D-myo-Inositol 3-phosphate + H2O <=> myo-Inositol + Orthophosphate (R01187, EC 3.1.3.25). Catalysed by myo-inositol-1(or 4)-monophosphatase: H4K34_16020.
  Inositol 1-phosphate => myo-Inositol. Inositol 1-phosphate + H2O <=> myo-Inositol + Orthophosphate (R01185, EC 3.1.3.25). Catalysed by myo-inositol-1(or 4)-monophosphatase: H4K34_16020.
  Glycerone phosphate => D-Glyceraldehyde 3-phosphate. D-Glyceraldehyde 3-phosphate <=> Glycerone phosphate (R01015, EC 5.3.1.1). Catalysed by triosephosphate isomerase (TIM): H4K34_02460.
  myo-Inositol 4-phosphate => myo-Inositol. myo-Inositol 4-phosphate + H2O <=> myo-Inositol + Orthophosphate (R01186, EC 3.1.3.25). Catalysed by myo-inositol-1(or 4)-monophosphatase: H4K34_16020.
